A KEGG organism pathway
Organism: Pacificitalea manganoxidans (Prokaryotes > Bacteria > Alphaproteobacteria > Pacificitalea)
Derived from the reference map by orthology, which does not show that the pathway is active here.

## Interactions and regulation (reference wiring, genes placed by orthology)
CBW24_14920 [ompU] activates beta-Lactam antibiotics.
beta-Lactam antibiotics inhibits CBW24_10220 [mrcA], CBW24_12730 [mrdA], CBW24_12080 [ftsI] and the complex of CBW24_03325 [acrB] + CBW24_03320 [acrA] + CBW24_07295 [tolC].

## Genes
CBW24_14920: hypothetical protein [K08720]
CBW24_06330: beta-N-acetylhexosaminidase [K01207; EC 3.2.1.52]
CBW24_03320: efflux transporter periplasmic adaptor subunit [K03585]
CBW24_03325: hydrophobe/amphiphile efflux-1 family RND transporter [K18138]
CBW24_07295: transporter [K12340]
CBW24_10220: penicillin-binding protein [K05366; EC 2.4.99.28, 3.4.16.4]
CBW24_12730: penicillin-binding protein 2 [K05515; EC 3.4.16.4]
CBW24_12080: cell division protein FtsI [K03587; EC 3.4.16.4]

The pathway described above: beta-Lactam resistance - Pacificitalea manganoxidans
KEGG pathway cmag01501
Class: Human Diseases > Drug resistance: antimicrobial
